A KEGG organism pathway
Organism: Paraburkholderia kururiensis (Prokaryotes > Bacteria > Betaproteobacteria > Paraburkholderia)
Projected from a reference pathway through KEGG orthologs, so not all of it need apply to this organism.
Only part of this genome's gene assignments is listed here.

## Reactions
- Trinitrotoluene => 4-Hydroxylamino-2,6-dinitrotoluene. Trinitrotoluene + 2 NADPH + 2 H+ <=> 4-Hydroxylamino-2,6-dinitrotoluene + 2 NADP+ + H2O (R08014, EC 1.-.-.-). Catalysed by nitroreductase / dihydropteridine reductase: nfsB (U0042_05535).
- Trinitrotoluene => 4-Hydroxylamino-2,6-dinitrotoluene. Trinitrotoluene + 2 NADH + 2 H+ <=> 4-Hydroxylamino-2,6-dinitrotoluene + 2 NAD+ + H2O (R08017, EC 1.-.-.-). Catalysed by nitroreductase / dihydropteridine reductase: nfsB.
- Trinitrotoluene => 2-Hydroxylamino-4,6-dinitrotoluene. Trinitrotoluene + 2 NADH + 2 H+ <=> 2-Hydroxylamino-4,6-dinitrotoluene + 2 NAD+ + H2O (R08042, EC 1.-.-.-). Catalysed by nitroreductase / dihydropteridine reductase: nfsB.

The pathway described above: Nitrotoluene degradation - Paraburkholderia kururiensis
KEGG pathway phun00633
Class: Metabolism > Xenobiotics biodegradation and metabolism
